L-histidine biosynthesis in Saccharomonospora piscinae

Class: Amino-acid biosynthesis. Proteins placed by automatic annotation (unreviewed entries).

Sub-pathway: L-histidine from 5-phospho-alpha-D-ribose 1-diphosphate
Step 1 of 9: ATP phosphoribosyltransferase (EC 2.4.2.17). Genes: hisG (B1813_01945, A0A1V9ACN8)
  1-(5-phospho-beta-D-ribosyl)-ATP + diphosphate = 5-phospho-alpha-D-ribose 1-diphosphate + ATP [RHEA:18473]
Step 2 of 9: phosphoribosyl-ATP diphosphatase (EC 3.6.1.31). Genes: hisE (B1813_01950, A0A1V9ACQ4)
  1-(5-phospho-beta-D-ribosyl)-ATP + H2O = 1-(5-phospho-beta-D-ribosyl)-5'-AMP + diphosphate + H(+) [RHEA:22828]
Step 3 of 9: phosphoribosyl-AMP cyclohydrolase (EC 3.5.4.19); phosphoribosyl-ATP diphosphatase (EC 3.6.1.31). Genes: hisI (B1813_07770, A0A1V9A536)
  1-(5-phospho-beta-D-ribosyl)-5'-AMP + H2O = 1-(5-phospho-beta-D-ribosyl)-5-[(5-phospho-beta-D-ribosylamino)methylideneamino]imidazole-4-carboxamide [RHEA:20049]
  1-(5-phospho-beta-D-ribosyl)-ATP + H2O = 1-(5-phospho-beta-D-ribosyl)-5'-AMP + diphosphate + H(+) [RHEA:22828]
Step 4 of 9: 1-(5-phosphoribosyl)-5-[(5-phosphoribosylamino)methylideneamino]imidazole-4-carboxamide isomerase (EC 5.3.1.16). Genes: hisA (B1813_07785, A0A1V9A4V1)
  1-(5-phospho-beta-D-ribosyl)-5-[(5-phospho-beta-D-ribosylamino)methylideneamino]imidazole-4-carboxamide = 5-[(5-phospho-1-deoxy-D-ribulos-1-ylimino)methylamino]-1-(5-phospho-beta-D-ribosyl)imidazole-4-carboxamide [RHEA:15469]
Step 5 of 9: imidazole glycerol-phosphate synthase (EC 4.3.2.10). Genes: hisF (B1813_07775, A0A1V9A4V6)
  5-[(5-phospho-1-deoxy-D-ribulos-1-ylimino)methylamino]-1-(5-phospho-beta-D-ribosyl)imidazole-4-carboxamide + L-glutamine = D-erythro-1-(imidazol-4-yl)glycerol 3-phosphate + 5-amino-1-(5-phospho-beta-D-ribosyl)imidazole-4-carboxamide + L-glutamate + H(+) [RHEA:24793]
Step 5 of 9: imidazole glycerol-phosphate synthase (EC 4.3.2.10); glutaminase (EC 3.5.1.2). Genes: hisH (B1813_07790, A0A1V9A528)
  5-[(5-phospho-1-deoxy-D-ribulos-1-ylimino)methylamino]-1-(5-phospho-beta-D-ribosyl)imidazole-4-carboxamide + L-glutamine = D-erythro-1-(imidazol-4-yl)glycerol 3-phosphate + 5-amino-1-(5-phospho-beta-D-ribosyl)imidazole-4-carboxamide + L-glutamate + H(+) [RHEA:24793]
  L-glutamine + H2O = L-glutamate + NH4(+) [RHEA:15889]
Step 6 of 9: imidazoleglycerol-phosphate dehydratase (EC 4.2.1.19). Genes: hisB (B1813_20565, A0A1V8ZX44)
  D-erythro-1-(imidazol-4-yl)glycerol 3-phosphate = 3-(imidazol-4-yl)-2-oxopropyl phosphate + H2O [RHEA:11040]
Step 7 of 9: histidinol-phosphate transaminase (EC 2.6.1.9). Genes: hisC (B1813_20560, A0A1V8ZWU9)
  L-histidinol phosphate + 2-oxoglutarate = 3-(imidazol-4-yl)-2-oxopropyl phosphate + L-glutamate [RHEA:23744]
Step 8 of 9: histidinol-phosphatase (EC 3.1.3.15); inositol-phosphate phosphatase (EC 3.1.3.25). Genes: B1813_17320 (A0A1V8ZZ54)
  L-histidinol phosphate + H2O = L-histidinol + phosphate [RHEA:14465]
  a myo-inositol phosphate + H2O = myo-inositol + phosphate [RHEA:24056]
Step 9 of 9: histidinol dehydrogenase (EC 1.1.1.23). Genes: hisD (B1813_20555, A0A1V8ZX22)
  L-histidinol + 2 NAD(+) + H2O = L-histidine + 2 NADH + 3 H(+) [RHEA:20641]

Not placed at a step:
Other members. Genes: B1813_04820 (A0A1V9A9N8), B1813_04865 (A0A1V9A9Q2)
